AMP biosynthesis via de novo pathway in Streptosporangium becharense

Class: Purine metabolism. Proteins placed by automatic annotation (unreviewed entries).

Sub-pathway: AMP from IMP
Step 1 of 2: adenylosuccinate synthase (EC 6.3.4.4). Genes: purA (F4562_003126, A0A7W9MH39), purA (F4562_003861, A0A7W9MHU0)
  IMP + L-aspartate + GTP = N(6)-(1,2-dicarboxyethyl)-AMP + GDP + phosphate + 2 H(+) [RHEA:15753]
Step 2 of 2: adenylosuccinate lyase (EC 4.3.2.2). Genes: F4562_006630 (A0A7W9INV7)
  N(6)-(1,2-dicarboxyethyl)-AMP = fumarate + AMP [RHEA:16853]
  (2S)-2-[5-amino-1-(5-phospho-beta-D-ribosyl)imidazole-4-carboxamido]succinate = 5-amino-1-(5-phospho-beta-D-ribosyl)imidazole-4-carboxamide + fumarate [RHEA:23920]
